RNA processing > pre-mRNA splicing > U12-type-intron-specific minor spliceosome > U11/U12 small nuclear ribonucleoprotein particle (snRNP) > protein factor (U11/U12-25K)
Ceratophyllum demersum, MapMan bin assignment (PLAZA 5.0)

Identifier: 16.2.4.2.2
Parent bin: RNA processing > pre-mRNA splicing > U12-type-intron-specific minor spliceosome > U11/U12 small nuclear ribonucleoprotein particle (snRNP)

Genes assigned to this bin (1):
- CDE08G0347
